Lipid metabolism > galactolipid and sulfolipid biosynthesis > digalactosyldiacylglycerol synthase (DGD)
Daucus carota, MapMan bin assignment (PLAZA 5.0)

Identifier: 5.3.3
Parent bin: Lipid metabolism > galactolipid and sulfolipid biosynthesis

Genes assigned to this bin (3):
- DCAR_006913
- DCAR_020702
- DCAR_008597
